A KEGG organism pathway
Organism: Triticum dicoccoides (wild emmer wheat) (Eukaryotes > Plants > Monocots > Grass family)
Derived from the reference map by orthology, which does not show that the pathway is active here.

Reaction sequence 1
1) Ethanolamine => Ethanolamine phosphate. ATP + Ethanolamine <=> ADP + Ethanolamine phosphate (R01468, EC 2.7.1.82). Catalysed by ethanolamine kinase: 119301599, 119309484; choline/ethanolamine kinase: 119267283, 119268606, 119275145, 119276527, 119288432, 119349192.
2) Ethanolamine phosphate => CDP-ethanolamine. CTP + Ethanolamine phosphate <=> Diphosphate + CDP-ethanolamine (R02038, EC 2.7.7.14). Catalysed by ethanolamine-phosphate cytidylyltransferase: 119269614, 119277630, 119286245, 119295526, 119300921, 119308442.
3) CDP-ethanolamine => Phosphatidylethanolamine. CDP-ethanolamine + 1,2-Diacyl-sn-glycerol <=> CMP + Phosphatidylethanolamine (R02057, EC 2.7.8.1). Catalysed by ethanolaminephosphotransferase: 119314567, 119322749, 119328822, 119337067.

Reaction sequence 2 (genes listed for only part of it)
1) Choline => Choline phosphate. ATP + Choline <=> ADP + Choline phosphate (R01021, EC 2.7.1.32). Catalysed by choline/ethanolamine kinase: 119267283, 119268606, 119275145, 119276527, 119288432, 119349192.
2) Choline phosphate => CDP-choline. CTP + Choline phosphate <=> Diphosphate + CDP-choline (R01890, EC 2.7.7.15). Catalysed by choline-phosphate cytidylyltransferase: 119273609, 119316348, 119322562, 119337806.
3) CDP-choline => Phosphatidylcholine. Reaction R01321. No gene is listed for this step.

Reaction sequence 3 (genes listed for only part of it)
1) Phosphatidate => CDP-diacylglycerol. CTP + Phosphatidate <=> Diphosphate + CDP-diacylglycerol (R01799, EC 2.7.7.41). Catalysed by phosphatidate cytidylyltransferase: 119277044, 119314935, 119315920, 119323085, 119358419.
2) CDP-diacylglycerol => Phosphatidylserine. Reaction R01800. No gene is listed for this step.
3) Phosphatidylserine => Phosphatidylethanolamine. Phosphatidylserine <=> Phosphatidylethanolamine + CO2 (R02055, EC 4.1.1.65). Catalysed by phosphatidylserine decarboxylase: 119270573, 119278765.

Further reactions
* Phosphatidyl-N-methylethanolamine => Phosphatidyl-N-dimethylethanolamine. S-Adenosyl-L-methionine + Phosphatidyl-N-methylethanolamine <=> S-Adenosyl-L-homocysteine + Phosphatidyl-N-dimethylethanolamine (R03424, EC 2.1.1.71). Catalysed by phosphatidyl-N-methylethanolamine N-methyltransferase: 119317089, 119325016.
* Phosphatidyl-N-dimethylethanolamine => Phosphatidylcholine. S-Adenosyl-L-methionine + Phosphatidyl-N-dimethylethanolamine <=> S-Adenosyl-L-homocysteine + Phosphatidylcholine (R01320, EC 2.1.1.71). Catalysed by phosphatidyl-N-methylethanolamine N-methyltransferase: 119317089, 119325016.
* Choline phosphate => Choline. Choline phosphate + H2O <=> Choline + Orthophosphate (R06871, EC 3.1.3.75). Catalysed by phosphoethanolamine/phosphocholine phosphatase: 119268984, 119276970, 119276971, 119276972, 119281514, 119281515.
* Phosphatidylcholine => Phosphatidate. Phosphatidylcholine + H2O <=> Phosphatidate + Choline (R01310, EC 3.1.4.4). Catalysed by phospholipase D1/2: 119267398, 119272441, 119275287, 119276493, 119289283, 119290192, 119292258, 119294194, 119297393, 119298455, 119301482, 119302716, 119305621, 119309295, 119311395, 119312754, 119317231, 119318954, 119325128, 119328254, 119331092, 119332315, 119332729, 119335941, 119340503, 119340745, 119341502, 119341936, 119349274, 119349361, 119365711.
* Phosphatidate => 1,2-Diacyl-sn-glycerol. Phosphatidate + H2O <=> 1,2-Diacyl-sn-glycerol + Orthophosphate (R02239, EC 3.1.3.4). Catalysed by phosphatidate phosphatase LPIN: 119282692, 119285913, 119295940, 119347726; diacylglycerol diphosphate phosphatase / phosphatidate phosphatase: 119268587, 119271073, 119276480, 119280690, 119287936, 119290176, 119301269, 119306809, 119308805, 119327949, 119340568, 119349360, 119356652.
* 1,2-Diacyl-sn-glycerol => Phosphatidate. ATP + 1,2-Diacyl-sn-glycerol <=> ADP + Phosphatidate (R02240, EC 2.7.1.107). Catalysed by diacylglycerol kinase (ATP): 119269220, 119277124, 119277221, 119299685, DGK2 (119300672), 119307693, 119308054, 119318221, 119323170, 119325434, 119327863, 119333521, 119338075, 119339819, 119341137, 119356955, 119366200.
* Phosphatidylcholine => Choline phosphate + 1,2-Diacyl-sn-glycerol. Phosphatidylcholine + H2O <=> 1,2-Diacyl-sn-glycerol + Choline phosphate (R01312, EC 3.1.4.3). Catalysed by phospholipase C: 119267032, 119270533, 119272866, 119274842, 119278682, 119280166, 119287138, 119287620, 119294558, 119303918, 119312602.
* Phosphatidylcholine => 1-Acyl-sn-glycero-3-phosphocholine. Phosphatidylcholine + H2O <=> 1-Acyl-sn-glycero-3-phosphocholine + Fatty acid (R01315, EC 3.1.1.4). Catalysed by secretory phospholipase A2: 119286921, 119294787; TAG lipase / steryl ester hydrolase / phospholipase A2 / LPA acyltransferase: 119269081, 119277071, 119303738, 119312420.
* 1-Acyl-sn-glycero-3-phosphocholine => Phosphatidylcholine. Acyl-CoA + 1-Acyl-sn-glycero-3-phosphocholine <=> CoA + Phosphatidylcholine (R01318, EC 2.3.1.23). Catalysed by lysophosphatidylcholine acyltransferase / lyso-PAF acetyltransferase: 119268102, 119276398, 119329461, 119336796, 119340389; lysophospholipid acyltransferase: 119317418, 119325671.
* Phosphatidylcholine => 2-Acyl-sn-glycero-3-phosphocholine. Phosphatidylcholine + H2O <=> 2-Acyl-sn-glycero-3-phosphocholine + Fatty acid (R01316, EC 3.1.1.32). Catalysed by phospholipase A1: 119302273, 119311101, 119356194, 119365349.
* sn-Glycero-3-phosphocholine => sn-Glycerol 3-phosphate + Choline. sn-Glycero-3-phosphocholine + H2O <=> Choline + sn-Glycerol 3-phosphate (R01030, EC 3.1.4.46). Catalysed by glycerophosphoryl diester phosphodiesterase: 119269090, 119269667, 119277081, 119328025, 119328032, 119353877, 119360776; glycerophosphodiester phosphodiesterase: 119269367, 119277368, 119330580, 119341172, 119354987, 119364125.
* sn-Glycerol 3-phosphate <=> Glycerone phosphate. sn-Glycerol 3-phosphate + NAD+ <=> Glycerone phosphate + NADH + H+ (R00842, EC 1.1.1.8). Catalysed by glycerol-3-phosphate dehydrogenase (NAD+): 119269294, 119270389, 119270723, 119277292, 119278519, 119278930, 119284604, 119285034, 119291562, 119348816.
* 1-Acyl-sn-glycerol 3-phosphate => Phosphatidate. Phosphatidate + CoA <=> 1-Acyl-sn-glycerol 3-phosphate + Acyl-CoA (R02241, EC 2.3.1.51). Catalysed by 1-acyl-sn-glycerol-3-phosphate acyltransferase: 119270667, 119334663; lysocardiolipin and lysophospholipid acyltransferase: 119285849, 119348888; lysophospholipid acyltransferase: 119317418, 119325671; lysophosphatidic acid acyltransferase / lysophosphatidylinositol acyltransferase: 119300606, 119307937; TAG lipase / steryl ester hydrolase / phospholipase A2 / LPA acyltransferase: 119269081, 119277071, 119303738, 119312420.
* sn-Glycerol 3-phosphate <=> Glycerone phosphate. sn-Glycerol 3-phosphate + FAD <=> Glycerone phosphate + FADH2 (R00848, EC 1.1.5.3). Catalysed by glycerol-3-phosphate dehydrogenase: 119353049, 119362119.
* sn-Glycerol 3-phosphate => 1-Acyl-sn-glycerol 3-phosphate. sn-Glycerol 3-phosphate + Acyl-CoA <=> 1-Acyl-sn-glycerol 3-phosphate + CoA (R00851, EC 2.3.1.15). Catalysed by glycerol-3-phosphate O-acyltransferase: 119273328, 119337609; glycerol-3-phosphate O-acyltransferase 3/4: 119354273, 119363438; glycerol-3-phosphate acyltransferase: 119267594, 119267606, 119268451, 119269377, 119269624, 119275471, 119276341, 119277377, 119277640, 119282143, 119289477, 119293536, 119294348, 119299989, 119306832, 119307796, 119312658, 119319503, 119319987, 119320810, 119325640, 119336670, 119347191, 119350447, 119353514, 119357675, 119359609, 119362684, 119367935.
* CDP-glycerol => sn-Glycerol 3-phosphate. CDP-glycerol + H2O <=> CMP + sn-Glycerol 3-phosphate (R00855, EC 3.6.1.16). Catalysed by manganese-dependent ADP-ribose/CDP-alcohol diphosphatase: 119302974, 119302975, 119311650, 119311651, 119330944, 119340739.
* Acyl-CoA + sn-Glycerol 3-phosphate => 2-Acyl-sn-glycerol 3-phosphate. sn-Glycerol 3-phosphate + Acyl-CoA <=> 2-Acyl-sn-glycerol 3-phosphate + CoA (R06872, EC 2.3.1.198). Catalysed by glycerol-3-phosphate acyltransferase: 119267594, 119267606, 119268451, 119269377, 119269624, 119275471, 119276341, 119277377, 119277640, 119282143, 119289477, 119293536, 119294348, 119299989, 119306832, 119307796, 119312658, 119319503, 119319987, 119320810, 119325640, 119336670, 119347191, 119350447, 119353514, 119357675, 119359609, 119362684, 119367935.
* Phosphatidylserine => 2-Acyl-sn-glycero-3-phosphoserine. Phosphatidylserine + H2O <=> 2-Acyl-sn-glycero-3-phosphoserine + Fatty acid (R04034, EC 3.1.1.32). Catalysed by phospholipase A1: 119302273, 119311101, 119356194, 119365349.
* 2-Acyl-sn-glycero-3-phosphocholine => sn-Glycero-3-phosphocholine. 2-Acyl-sn-glycero-3-phosphocholine + H2O <=> sn-Glycero-3-phosphocholine + Fatty acid (R02747, EC 3.1.1.5). Catalysed by lysophospholipase II: 119267375, 119275267, 119294441, 119313214, 119356997, 119366261.
* Phosphatidylethanolamine => Phosphatidate. Phosphatidylethanolamine + H2O <=> Ethanolamine + Phosphatidate (R02051, EC 3.1.4.4). Catalysed by phospholipase D1/2: 119267398, 119272441, 119275287, 119276493, 119289283, 119290192, 119292258, 119294194, 119297393, 119298455, 119301482, 119302716, 119305621, 119309295, 119311395, 119312754, 119317231, 119318954, 119325128, 119328254, 119331092, 119332315, 119332729, 119335941, 119340503, 119340745, 119341502, 119341936, 119349274, 119349361, 119365711.
* Phosphatidylethanolamine => Ethanolamine phosphate + 1,2-Diacyl-sn-glycerol. Phosphatidylethanolamine + H2O <=> 1,2-Diacyl-sn-glycerol + Ethanolamine phosphate (R02052, EC 3.1.4.3). Catalysed by phospholipase C: 119267032, 119270533, 119272866, 119274842, 119278682, 119280166, 119287138, 119287620, 119294558, 119303918, 119312602.
* Ethanolamine phosphate => N-Methylethanolamine phosphate. S-Adenosyl-L-methionine + Ethanolamine phosphate <=> S-Adenosyl-L-homocysteine + N-Methylethanolamine phosphate (R02037, EC 2.1.1.103). Catalysed by phosphoethanolamine N-methyltransferase: 119268738, 119276678, 119289765, 119349328.
* N-Methylethanolamine phosphate => Phosphodimethylethanolamine. S-Adenosyl-L-methionine + N-Methylethanolamine phosphate <=> S-Adenosyl-L-homocysteine + Phosphodimethylethanolamine (R06868, EC 2.1.1.103). Catalysed by phosphoethanolamine N-methyltransferase: 119268738, 119276678, 119289765, 119349328.
* Phosphodimethylethanolamine => Choline phosphate. S-Adenosyl-L-methionine + Phosphodimethylethanolamine <=> S-Adenosyl-L-homocysteine + Choline phosphate (R06869, EC 2.1.1.103). Catalysed by phosphoethanolamine N-methyltransferase: 119268738, 119276678, 119289765, 119349328.
* Ethanolamine phosphate => Ethanolamine. Ethanolamine phosphate + H2O <=> Ethanolamine + Orthophosphate (R06870, EC 3.1.3.75). Catalysed by phosphoethanolamine/phosphocholine phosphatase: 119268984, 119276970, 119276971, 119276972, 119281514, 119281515.
* Phosphatidylethanolamine => 1-Acyl-sn-glycero-3-phosphoethanolamine. Phosphatidylethanolamine + H2O <=> 1-Acyl-sn-glycero-3-phosphoethanolamine + Fatty acid (R02053, EC 3.1.1.4). Catalysed by secretory phospholipase A2: 119286921, 119294787; TAG lipase / steryl ester hydrolase / phospholipase A2 / LPA acyltransferase: 119269081, 119277071, 119303738, 119312420.
* sn-Glycero-3-phosphoethanolamine => Ethanolamine + sn-Glycerol 3-phosphate. sn-Glycero-3-phosphoethanolamine + H2O <=> Ethanolamine + sn-Glycerol 3-phosphate (R01470, EC 3.1.4.46). Catalysed by glycerophosphoryl diester phosphodiesterase: 119269090, 119269667, 119277081, 119328025, 119328032, 119353877, 119360776; glycerophosphodiester phosphodiesterase: 119269367, 119277368, 119330580, 119341172, 119354987, 119364125.
* 1-Acyl-sn-glycero-3-phosphoethanolamine => Phosphatidylethanolamine. Phosphatidylethanolamine + CoA <=> 1-Acyl-sn-glycero-3-phosphoethanolamine + Acyl-CoA (R04480, EC 2.3.1.23). Catalysed by lysophospholipid acyltransferase: 119317418, 119325671.
* Phosphatidylethanolamine => 2-Acyl-sn-glycero-3-phosphoethanolamine. Phosphatidylethanolamine + H2O <=> 2-Acyl-sn-glycero-3-phosphoethanolamine + Fatty acid (R02054, EC 3.1.1.32). Catalysed by phospholipase A1: 119302273, 119311101, 119356194, 119365349.
* 2-Acyl-sn-glycero-3-phosphoethanolamine => sn-Glycero-3-phosphoethanolamine. 2-Acyl-sn-glycero-3-phosphoethanolamine + H2O <=> Fatty acid + sn-Glycero-3-phosphoethanolamine (R03417, EC 3.1.1.5). Catalysed by lysophospholipase II: 119267375, 119275267, 119294441, 119313214, 119356997, 119366261.
* Phosphatidylethanolamine => Phosphatidylserine. Phosphatidylethanolamine + L-Serine <=> Phosphatidylserine + Ethanolamine (R07376, EC 2.7.8.29). Catalysed by phosphatidylserine synthase 2: 119274412, 119291046, 119349438.
* CDP-diacylglycerol => Phosphatidylglycerophosphate. CDP-diacylglycerol + sn-Glycerol 3-phosphate <=> CMP + Phosphatidylglycerophosphate (R01801, EC 2.7.8.5). Catalysed by CDP-diacylglycerol---glycerol-3-phosphate 3-phosphatidyltransferase: 119285344, 119290747.
* Phosphatidylglycerophosphate => Phosphatidylglycerol. Phosphatidylglycerophosphate + H2O <=> Phosphatidylglycerol + Orthophosphate (R02029, EC 3.1.3.27). Catalysed by phosphatidylglycerophosphatase: 119269267, 119277266.
* Phosphatidylglycerol => 1,2-Diacyl-sn-glycerol + 1,2-Diacyl-sn-glycerol. Phosphatidylglycerol + H2O <=> 1,2-Diacyl-sn-glycerol + sn-Glycerol 3-phosphate (R02027, EC 3.1.4.3). Catalysed by phospholipase C: 119267032, 119270533, 119272866, 119274842, 119278682, 119280166, 119287138, 119287620, 119294558, 119303918, 119312602.
* CDP-diacylglycerol + Phosphatidylglycerol => Cardiolipin. Phosphatidylglycerol + CDP-diacylglycerol <=> Cardiolipin + CMP (R02030, EC 2.7.8.41). Catalysed by cardiolipin synthase (CMP-forming): 119269256, 119277253.
* Monolysocardiolipin => Cardiolipin. Acyl-CoA + Monolysocardiolipin <=> CoA + Cardiolipin (R09037, EC 2.3.1.-). Catalysed by lysocardiolipin and lysophospholipid acyltransferase: 119285849, 119348888.
* CDP-diacylglycerol => 1-Phosphatidyl-D-myo-inositol. CDP-diacylglycerol + myo-Inositol <=> CMP + 1-Phosphatidyl-D-myo-inositol (R01802, EC 2.7.8.11). Catalysed by CDP-diacylglycerol--inositol 3-phosphatidyltransferase: 119356537, 119365729.
* 1-Acylglycerophosphoinositol => 1-Phosphatidyl-D-myo-inositol. Acyl-CoA + 1-Acylglycerophosphoinositol <=> CoA + 1-Phosphatidyl-D-myo-inositol (R09034, EC 2.3.1.-). Catalysed by lysocardiolipin and lysophospholipid acyltransferase: 119285849, 119348888; lysophospholipid acyltransferase: 119317418, 119325671; lysophosphatidic acid acyltransferase / lysophosphatidylinositol acyltransferase: 119300606, 119307937.
* 1-Acyl-sn-glycero-3-phosphoserine => Phosphatidylserine. Acyl-CoA + 1-Acyl-sn-glycero-3-phosphoserine <=> CoA + Phosphatidylserine (R09035, EC 2.3.1.-). Catalysed by lysophospholipid acyltransferase: 119317418, 119325671.
* 1-Acyl-sn-glycero-3-phosphoglycerol => Phosphatidylglycerol. Acyl-CoA + 1-Acyl-sn-glycero-3-phosphoglycerol <=> CoA + Phosphatidylglycerol (R09036, EC 2.3.1.-). Catalysed by lysophosphatidylcholine acyltransferase / lyso-PAF acetyltransferase: 119268102, 119276398, 119329461, 119336796, 119340389; lysocardiolipin and lysophospholipid acyltransferase: 119285849, 119348888; lysophospholipid acyltransferase: 119317418, 119325671.

This pathway is Glycerophospholipid metabolism - Triticum dicoccoides (wild emmer wheat).
KEGG pathway tdc00564
Class: Metabolism > Lipid metabolism

Modules complete in this genome
* Phosphatidylethanolamine (PE) biosynthesis, ethanolamine => PE (M00092)
